Sulfaphenazole Action Pathway (SMP0126846, PW128451)

Organism: Mycobacterium leprae
Category: Metabolite Pathway / Drug Action

Description
Sulfaphenazole is a synthetic antibacterial from the sulfonamide drug class. This drug is indicated for the treatment of many different bacterial infections like leprosy. It is used in humans and many animals. Sulfaphenazole acts as a competitive inhibitor of dihydropteroate synthase (DHPS). This enzyme does the condensation of p-aminobenzoic acid (PABA) and dihydropteroate diphosphate. This reaction, and the ones following, results in the synthesis of folate. Folate is an important molecule for the growth of the bacteria. The inhibition of their synthesis results in the inhibition of their growth and, in the long term, their death.

Reactions among these elements
1. Tetrahydrofolic acid + NADP <=> Dihydrofolic acid + NADPH; catalyst: Dihydrofolate reductase, dihydrofolate reductase

Proteins
Dihydropteroate synthase; Transporter; Bifunctional protein folC; Dihydrofolate reductase

Genes in the diagram
folP

Compounds and other labels in the diagram
7,8-dihydropterin; 7,8-Dihydropteroic acid; Adenosine diphosphate; Adenosine triphosphate; Dihydrofolic acid; Hydrogen Ion; L-Glutamic acid; Magnesium; NADP; NADPH; p-Aminobenzoic acid; Phosphate; Potassium; Pyrophosphate; Sulfaphenazole; Tetrahydrofolate; Tetrahydrofolic acid

References
PMID 29126136, PMID 7486915, PMID 21084778, PMID 4577373, PMID 35871073, PMID 3799400, PMID 8304179, PMID 1522070, PMID 9278503, PMID 3040739, PMID 1989505, PMID 3040734, PMID 350268, PMID 320005, PMID 6159575